One subsystem of EMBL GEMs Bartonella rattimassiliensis 15908, a genome-scale metabolic model of Bartonella rattimassiliensis 15908: 16 reactions and 12 genes.
The model file names no subsystems; reactions are grouped by the subsystem or pathway that their identifiers have in BiGG, VMH, KEGG or MetaCyc, so a group may be only a fragment of its pathway.

1. 3-deoxy -D-manno-octulosonic -acid 8-phosphate synthase, EC 2.5.1.55
   D-Arabinose 5-phosphate + H2O + Phosphoenolpyruvate → 3-Deoxy-D-manno-octulosonate 8-phosphate + Phosphate  (cytosol)
   Genes: WP_007347109.1

2. 3-deoxy-manno-octulosonate-8-phosphatase, EC 3.1.3.45
   H2O + 3-Deoxy-D-manno-octulosonate 8-phosphate → 3-Deoxy-D-manno-2-octulosonate + Phosphate  (cytosol)

3. 3-deoxy-manno-octulosonate cytidylyltransferase, EC 2.7.7.38
   CTP + 3-Deoxy-D-manno-2-octulosonate → CMP-3-deoxy-D-manno-octulosonate + Diphosphate  (cytosol)
   Genes: WP_007347635.1

4. 3-deoxy-D-manno-octulosonic acid transferase, EC 2.4.99.12
   CMP-3-deoxy-D-manno-octulosonate + 2,3,2'3'-Tetrakis(beta-hydroxymyristoyl)-D-glucosaminyl-1,6-beta-D-glucosamine 1,4'-bisphosphate → CMP + H+ + KDO-lipid IV(A)  (cytosol)
   Genes: WP_007346843.1

5. 3-deoxy-D-manno-octulosonic acid transferase, EC 2.4.99.13
   CMP-3-deoxy-D-manno-octulosonate + KDO-lipid IV(A) → CMP + H+ + KDO(2)-lipid IV(A)  (cytosol)
   Genes: WP_007346843.1

6. Endotoxin Synthesis (lauroyl transferase), EC 2.3.1.241
   Dodecanoyl-ACP (n-C12:0ACP) + KDO(2)-lipid IV(A) → Acyl carrier protein + KDO(2)-lipid IV(A) with laurate  (cytosol)
   Genes: WP_007346733.1

7. UDP-N-acetylglucosamine acyltransferase, EC 2.3.1.129
   (R)-3-Hydroxytetradecanoyl-[acyl-carrier protein] + UDP-N-acetyl-D-glucosamine ⇌ Acyl carrier protein + UDP-3-O-(3-hydroxytetradecanoyl)-N-acetylglucosamine  (cytosol)
   Genes: WP_007346661.1 or (WP_007346661.1 and WP_007347071.1)

8. UDP-3-O-acetylglucosamine deacetylase, EC 3.5.1.108
   H2O + UDP-3-O-(3-hydroxytetradecanoyl)-N-acetylglucosamine → Acetate + UDP-3-O-(3-hydroxytetradecanoyl)-D-glucosamine  (cytosol)
   Genes: WP_007347824.1

9. UDP-3-O-(3-hydroxymyristoyl)glucosamine acyltransferase, EC 2.3.1.191
   (R)-3-Hydroxytetradecanoyl-[acyl-carrier protein] + UDP-3-O-(3-hydroxytetradecanoyl)-D-glucosamine → Acyl carrier protein + H+ + UDP-2,3-bis(3-hydroxytetradecanoyl)glucosamine  (cytosol)
   Genes: WP_007346659.1

10. Lipid A disaccaride synthase, EC 2.4.1.182
   2,3-Bis(3-hydroxytetradecanoyl)-beta-D-glucosaminyl 1-phosphate + UDP-2,3-bis(3-hydroxytetradecanoyl)glucosamine → H+ + Lipid A Disaccharide + UDP  (cytosol)
   Genes: WP_007346663.1

11. Tetraacyldisaccharide 4'kinase, EC 2.7.1.130
   ATP + Lipid A Disaccharide → ADP + H+ + 2,3,2'3'-Tetrakis(beta-hydroxymyristoyl)-D-glucosaminyl-1,6-beta-D-glucosamine 1,4'-bisphosphate  (cytosol)
   Genes: WP_007346844.1

12. UDP-sugar hydrolase, EC 3.6.1.54
   H2O + UDP-2,3-bis(3-hydroxytetradecanoyl)glucosamine → 2 H+ + 2,3-Bis(3-hydroxytetradecanoyl)-beta-D-glucosaminyl 1-phosphate + UMP  (cytosol)

13. Endotoxin Synthesis (myristoyl transferase), EC 2.3.1.243
   KDO(2)-lipid IV(A) with laurate + Myristoyl-ACP (n-C14:0ACP) → Acyl carrier protein + KDO(2)-lipid (A)  (cytosol)

14. Lipid A transport via ABC system (periplasm)
   ATP [cytosol] + H2O [cytosol] + KDO(2)-lipid (A) [cytosol] → ADP [cytosol] + H+ [cytosol] + Phosphate [cytosol] + KDO(2)-lipid (A) [periplasm]
   Genes: WP_007346427.1 or WP_007347303.1

15. Phosphoethanolamine transferase (c-C16:1)
   KDO(2)-lipid (A) + Phosphatidylethanolamine (dihexadec-9enoyl, n-C16:1) → 1,2-Diacyl-sn-glycerol (dihexadec-9-enoyl, n-C16:1) + Phosphoethanolamine KDO(2)-lipid (A)  (periplasm)

16. Phosphoethanolamine lipid A transport via vector (periplasm to extracellular)
   Phosphoethanolamine KDO(2)-lipid (A) [periplasm] → Phosphoethanolamine KDO(2)-lipid (A) [extracellular space]

Genes: WP_007346733.1, WP_007347635.1, WP_007347109.1, WP_007346427.1, WP_007347303.1, WP_007346663.1, WP_007346843.1, WP_007346844.1, WP_007346659.1, WP_007346661.1, WP_007347071.1, WP_007347824.1

Subsystem: Lipopolysaccharide Biosynthesis / Recycling